Lysine biosynthesis I

Organism: Phaseolus vulgaris
Source: Plant Reactome R-PVU-1119273; GO: obsolete L-lysine biosynthetic process via diaminopimelate and N-succinyl-2-amino-6-ketopimelate (GO:0033359)

Inferred computationally, by protein orthology, from the curated rice pathway; names of forms and residue numbers follow that pathway's proteins.

Parent pathway: Amino acid biosynthesis

Steps, following the curated links (steps without a link are placed after those that make their inputs):

Step 1. aspartate kinase
Equation: L-Asp + ATP => L-aspartyl-4-phosphate + ADP
Location: cytosol
Enzyme or catalyst: aspartate kinase, aspartate kinase activity (EC 2.7.2.4)
Where:
  L-Asp = L-aspartate(1-)
  L-aspartyl-4-phosphate = 4-phospho-L-aspartic acid
  aspartate kinase = any of LOC137837254, Homologues of bifunctional aspartokinase/homoserine dehydrogenase (LOC_OS08G25390.1)
  Homologues of bifunctional aspartokinase/homoserine dehydrogenase (LOC_OS08G25390.1) = any of LOC137836180, LOC137815289
Next: step 2
Leads on, in another pathway, to: aspartate-semialdehyde dehydrogenase plastidic (in Lysine biosynthesis VI)

Step 2. aspartate-semialdehyde dehydrogenase
Equation: L-aspartyl-4-phosphate + NADPH + H+ => L-aspartate-semialdehyde + NADP+ + Pi
Location: cytosol
Enzyme or catalyst: aspartate-semialdehyde dehydrogenase, aspartate-semialdehyde dehydrogenase (NADP+) activity (EC 1.2.1.11)
Where:
  L-aspartate-semialdehyde = L-aspartic 4-semialdehyde
  aspartate-semialdehyde dehydrogenase = any of LOC137806112, LOC137812977
Next: step 3
Leads on, in another pathway, to: homoserine dehydrogenase (in Homoserine biosynthesis)

Step 3. dihydrodipicolinate synthase
Equation: L-aspartate-semialdehyde + PYR => L-2,3-dihydrodipicolinate + 2 H2O
Location: cytosol
Enzyme or catalyst: Homologues of dihydrodipicolinate synthase (LOC_OS04G48540.1), 4-hydroxy-tetrahydrodipicolinate synthase activity (EC 4.3.3.7)
Where:
  PYR = pyruvate
  L-2,3-dihydrodipicolinate = (S)-2,3-dihydrodipicolinic acid
  Homologues of dihydrodipicolinate synthase (LOC_OS04G48540.1) = any of DHDPS2, LOC137819066
Next: step 4
Leads on, in another pathway, to: dihydrodipicolinate reductase plastidic (in Lysine biosynthesis VI)

Step 4. dihydrodipicolinate reductase
Equation: L-2,3-dihydrodipicolinate + NAD(P)H + H+ => tetrahydrodipicolinate + NAD(P)+
Location: cytosol
Enzyme or catalyst: dihydrodipicolinate reductase, 4-hydroxy-tetrahydrodipicolinate reductase activity (EC 1.17.1.8)
Where:
  NAD(P)H = any of NADH, NADPH
  tetrahydrodipicolinate = (S)-2,3,4,5-tetrahydrodipicolinate(2-)
  NAD(P)+ = any of NAD+, NADP+
  dihydrodipicolinate reductase = any of CRR1, LOC137806112, Homologues of dihydrodipicolinate reductase (LOC_OS02G24020.1), HCF244, Homologues of glyceraldehyde-3-phosphate dehydrogenase (LOC_OS04G40950.1), Homologues of glyceraldehyde-3-phosphate dehydrogenase (LOC_OS02G38920.1), LOC137835074, Homologues of glyceraldehyde-3-phosphate dehydrogenase (LOC_OS08G03290.1)
  Homologues of dihydrodipicolinate reductase (LOC_OS02G24020.1) = any of LOC137816302, LOC137819109
  Homologues of glyceraldehyde-3-phosphate dehydrogenase (LOC_OS04G40950.1) = any of PHAVU_009G1684000g, PHAVU_009G1685000g, LOC137836414, PHAVU_009G1684001g, LOC137815224, LOC137836415, PHAVU_009G1685001g
  Homologues of glyceraldehyde-3-phosphate dehydrogenase (LOC_OS02G38920.1) = any of PHAVU_009G1684000g, PHAVU_009G1684001g, LOC137836414, LOC137815224, LOC137836415, PHAVU_009G1685001g
  Homologues of glyceraldehyde-3-phosphate dehydrogenase (LOC_OS08G03290.1) = any of PHAVU_009G1684000g, PHAVU_009G1685000g, LOC137836414, LOC137815224, PHAVU_009G1685001g, LOC137836415, PHAVU_009G1684001g
Leads on, in another pathway, to: diaminopimelate aminotransferase plastidic (in Lysine biosynthesis VI)

Step 5. diaminopimelate decarboxylase
Equation: meso-diaminopimelate => CO2 + L-Lys
Location: cytosol
Enzyme or catalyst: LOC137814453, diaminopimelate decarboxylase activity (EC 4.1.1.20)
Where:
  meso-diaminopimelate = meso-2,6-diaminopimelic acid
  L-Lys = L-lysinium(1+)

Participating genes (20): CRR1, DHDPS2, HCF244, LOC137806112, LOC137812977, LOC137814453, LOC137815224, LOC137815289, LOC137816302, LOC137819066, LOC137819109, LOC137835074, LOC137836180, LOC137836414, LOC137836415, LOC137837254, PHAVU_009G1684000g, PHAVU_009G1684001g, PHAVU_009G1685000g, PHAVU_009G1685001g